# Protein translocation > chloroplast > thylakoid membrane Tat translocation system

Organism: Carpinus fangiana
Source: MapMan bin assignment (PLAZA 5.0)

Protein translocation > chloroplast > thylakoid membrane Tat translocation system > component cpTatC (1):
Cfa015814

Protein translocation > chloroplast > thylakoid membrane Tat translocation system > component Tha4 (1):
Cfa006425

Protein translocation > chloroplast > thylakoid membrane Tat translocation system > component HCF106 (1):
Cfa016268

Identifier: 23.1.6
Parent bin: Protein translocation > chloroplast
Child terms with annotated genes: Protein translocation > chloroplast > thylakoid membrane Tat translocation system > component cpTatC (1); Protein translocation > chloroplast > thylakoid membrane Tat translocation system > component Tha4 (1); Protein translocation > chloroplast > thylakoid membrane Tat translocation system > component HCF106 (1)
